SPTBN4: predicted functional interactions
Reactome functional interaction network. Organism: Homo sapiens.

SPTBN4 has a predicted functional interaction (classifier score) with BSG (0.88).